Pyridoxal 5'-phosphate salvage in Ursus americanus

Class: Cofactor metabolism. Proteins placed by automatic annotation (unreviewed entries).

Sub-pathway: pyridoxal 5'-phosphate from pyridoxal
Step 1 of 1: pyridoxal kinase (EC 2.7.1.35). Genes: PDXK (A0A452SRC2)
  pyridoxal + ATP = pyridoxal 5'-phosphate + ADP + H(+) [RHEA:10224]
  pyridoxine + ATP = pyridoxine 5'-phosphate + ADP + H(+) [RHEA:25108]
  pyridoxamine + ATP = pyridoxamine 5'-phosphate + ADP + H(+) [RHEA:25104]

Sub-pathway: pyridoxal 5'-phosphate from pyridoxine 5'-phosphate
Step 1 of 1: pyridoxal 5'-phosphate synthase (EC 1.4.3.5). Genes: PNPO (A0A452RR30)
  pyridoxine 5'-phosphate + O2 = pyridoxal 5'-phosphate + H2O2 [RHEA:15149]
  pyridoxamine 5'-phosphate + O2 + H2O = pyridoxal 5'-phosphate + H2O2 + NH4(+) [RHEA:15817]
